One subsystem of AGORA2 Pediococcus acidilactici ERR2221294, a genome-scale metabolic model of Pediococcus acidilactici ERR2221294, version 2.01: 3 reactions and 4 genes.
Reactions are grouped by the subsystem they have in other AGORA2 strains.

- ATP + GTP => AMP + Guanosine 3-diphosphate 5-triphosphate + H+ in the cytoplasm. GTP diphosphokinase (EC 2.7.6.5), encoded by ERR2221294.contigs.RAST.CDS.1471 or ERR2221294.contigs.RAST.CDS.1052 or ERR2221294.contigs.RAST.CDS.1365.
- ATP + Riboflavin => ADP + FMN + H+ in the cytoplasm. Riboflavin Kinase (EC 2.7.1.26), encoded by ERR2221294.contigs.RAST.CDS.1679 and ERR2221294.contigs.RAST.CDS.1679.
- ATP + FMN + H+ => FAD + Diphosphate in the cytoplasm. FMN Adenylyltransferase (EC 2.7.7.2), encoded by ERR2221294.contigs.RAST.CDS.1679 and ERR2221294.contigs.RAST.CDS.1679.

Genes: ERR2221294.contigs.RAST.CDS.1679, ERR2221294.contigs.RAST.CDS.1471, ERR2221294.contigs.RAST.CDS.1052, ERR2221294.contigs.RAST.CDS.1365

Subsystem: Vitamin B2 metabolism